beta-Lactam resistance - Streptococcus rubneri
KEGG pathway srun01501
Organism: Streptococcus rubneri (Prokaryotes > Bacteria > Bacilli > Streptococcus)
Genes are placed on KEGG's reference pathway by orthology. The organism may not use every step.
Only part of this genome's gene assignments is listed here.
Class: Human Diseases > Drug resistance: antimicrobial

[Interactions and regulation (reference wiring, genes placed by orthology)]
  LPB404_00850 [ampC] inhibits beta-Lactam antibiotics.
  beta-Lactam antibiotics inhibits pbp1a, pbp1b, pbp2a, pbp2b and pbp2X.
  beta-Lactam antibiotics indirectly activates LPB404_02760 [oppA]/LPB404_03725 [oppA]/LPB404_02775 [oppD].

[Genes]
  pbp2b (LPB404_03915): penicillin-binding protein 2B [K00687]
  LPB404_00850: class A beta-lactamase-related serine hydrolase [K01467; EC 3.5.2.6]
  pbp1b (LPB404_01880): penicillin-binding protein 1B [K03693]
  pbp1a (LPB404_03100): penicillin-binding protein PBP1A [K05366; EC 2.4.99.28, 3.4.16.4]
  pbp2a (LPB404_00290): penicillin-binding protein PBP2A [K12555; EC 2.4.99.28, 3.4.16.4]
  pbp2X (LPB404_03045): penicillin-binding protein 2X [K12556]
  LPB404_02760: peptide ABC transporter substrate-binding protein [K15580]
  LPB404_03725: peptide ABC transporter substrate-binding protein [K15580]
  LPB404_02775: ABC transporter ATP-binding protein [K15583]
